MapMan bin: Vesicle trafficking > post-Golgi trafficking > vesicle tethering > RAB-GTPase membrane association > RAB-GTPase geranylgeranyltransferase (RGT) complex > subunit alpha
Species: Citrus clementina
Database: MapMan bin assignment (PLAZA 5.0)
Identifier: 22.3.4.4.1.1
Parent bin: Vesicle trafficking > post-Golgi trafficking > vesicle tethering > RAB-GTPase membrane association > RAB-GTPase geranylgeranyltransferase (RGT) complex

Genes assigned to this bin (1):
- LOC18040747 (geranylgeranyl transferase type-2 subunit alpha 1)
